One subsystem of EMBL GEMs Modestobacter marinus BC501, a genome-scale metabolic model of Modestobacter marinus BC501: 50 reactions and 2 genes.
The model file names no subsystems; reactions are grouped by the subsystem or pathway that their identifiers have in BiGG, VMH, KEGG or MetaCyc, so a group may be only a fragment of its pathway.

- 3 Hydroxyphenylacetic acid [extracellular space] <=> 3 Hydroxyphenylacetic acid [periplasm]. 3 hydroxyphenylacetic acid transport via diffusion extracellular to periplasm, encoded by WP_014740052.1 or WP_014742477.1.
- 2-Oxoglutarate [extracellular space] <=> 2-Oxoglutarate [periplasm]. Alpha-ketoglutarate transport via diffusion (extracellular to periplasm), no gene assigned.
- AMP [extracellular space] <=> AMP [periplasm]. AMP transport via diffusion (extracellular to periplasm), no gene assigned.
- N-Acetyl-D-glucosamine(anhydrous)N-Acetylmuramic acid [extracellular space] <=> N-Acetyl-D-glucosamine(anhydrous)N-Acetylmuramic acid [periplasm]. GlcNAc-anhMurNAc transport via diffusion (extracellular to periplasm), no gene assigned.
- L-Arabinose [extracellular space] <=> L-Arabinose [periplasm]. L-arabinose transport via diffusion (extracellular to periplasm), no gene assigned.
- L-Arginine [extracellular space] <=> L-Arginine [periplasm]. L-arginine transport via diffusion (extracellular to periplasm), no gene assigned.
- Arsenite [extracellular space] <=> Arsenite [periplasm]. Arsenite transport via diffusion (extracellular to periplasm), no gene assigned.
- Cadmium [extracellular space] <=> Cadmium [periplasm]. Cadmium (Cd+2) transport via diffusion (extracellular to periplasm), no gene assigned.
- Cys-Gly [extracellular space] <=> Cys-Gly [periplasm]. L-Cysteinylglycine transport via diffusion (extracellular to periplasm), no gene assigned.
- Citrate [extracellular space] <=> Citrate [periplasm]. Citrate transport via diffusion (extracellular to periplasm), no gene assigned.
- Cellobiose [extracellular space] <=> Cellobiose [periplasm]. Cellobiose transport transport via diffusion extracellular to periplasm, encoded by WP_014740052.1 or WP_014742477.1.
- Cellobiose [periplasm] => Cellobiose [cytosol]. Cellobiose transport via permease, no gene assigned.
- Chloride [extracellular space] <=> Chloride [periplasm]. Chloride (Cl-1) transport via diffusion (extracellular to periplasm), no gene assigned.
- CMP [extracellular space] <=> CMP [periplasm]. CMP transport via diffusion (extracellular to periplasm), no gene assigned.
- DAMP [extracellular space] <=> DAMP [periplasm]. DAMP transport via diffusion (extracellular to periplasm), no gene assigned.
- D Arabinose [extracellular space] <=> D Arabinose [periplasm]. D-arabinose transport via diffusion (extracellular to periplasm), encoded by WP_014740052.1 or WP_014742477.1.
- Decanoate (n-C10:0) [extracellular space] <=> Decanoate (n-C10:0) [periplasm]. Decanoate transport via diffusion (extracellular to periplasm), no gene assigned.
- DCMP [extracellular space] <=> DCMP [periplasm]. DCMP transport via diffusion (extracellular to periplasm), no gene assigned.
- DGMP [extracellular space] <=> DGMP [periplasm]. DGMP transport via diffusion (extracellular to periplasm), no gene assigned.
- Deoxyguanosine [extracellular space] <=> Deoxyguanosine [periplasm]. Deoxyguanosine transport via diffusion (extracellular to periplasm), no gene assigned.
- D-Lactate [extracellular space] <=> D-Lactate [periplasm]. D-lactate transport via diffusion (extracellular to periplasm), no gene assigned.
- DTMP [extracellular space] <=> DTMP [periplasm]. DTMP transport via diffusion (extracellular to periplasm), no gene assigned.
- Fe2+ [extracellular space] <=> Fe2+ [periplasm]. Iron (II) transport via diffusion (extracellular to periplasm), no gene assigned.
- Fe3+ [extracellular space] <=> Fe3+ [periplasm]. Iron (III) transport via diffusion (extracellular to periplasm), no gene assigned.
- Formamide [extracellular space] <=> Formamide [periplasm]. Formamide transport via diffusion extracellular to periplasm, encoded by WP_014740052.1.
- L-Fucose [extracellular space] <=> L-Fucose [periplasm]. L-fucose transport via diffusion (extracellular to periplasm), no gene assigned.
- D-Galactarate [extracellular space] <=> D-Galactarate [periplasm]. D-galactarte transport via diffusion (extracellular to periplasm), no gene assigned.
- GMP [extracellular space] <=> GMP [periplasm]. GMP transport via diffusion (extracellular to periplasm), no gene assigned.
- Guanosine [extracellular space] <=> Guanosine [periplasm]. Guanosine transport via diffusion (extracellular to periplasm), no gene assigned.
- H2O [extracellular space] <=> H2O [periplasm]. H2O transport via diffusion (extracellular to periplasm), spontaneous (no gene).
- Hg2+ [extracellular space] <=> Hg2+ [periplasm]. Mercury (Hg+2) transport via diffusion (extracellular to periplasm), no gene assigned.
- IMP [extracellular space] <=> IMP [periplasm]. IMP transport via diffusion (extracellular to periplasm), no gene assigned.
- Myo-Inositol [extracellular space] <=> Myo-Inositol [periplasm]. Inositol transport via diffusion (extracellular to periplasm), no gene assigned.
- Lactose [extracellular space] <=> Lactose [periplasm]. Lactose transport via diffusion (extracellular to periplasm), no gene assigned.
- L-Leucine [extracellular space] <=> L-Leucine [periplasm]. L-leucine transport via diffusion (extracellular to periplasm), no gene assigned.
- L-Lactate [extracellular space] <=> L-Lactate [periplasm]. L-lactate transport via diffusion (extracellular to periplasm), no gene assigned.
- L-Lysine [extracellular space] <=> L-Lysine [periplasm]. L-lysine transport via diffusion (extracellular to periplasm), no gene assigned.
- Magnesium [extracellular space] <=> Magnesium [periplasm]. Magnesium (Mg+2) transport via diffusion (extracellular to periplasm), no gene assigned.
- Ammonium [extracellular space] <=> Ammonium [periplasm]. Ammonia transport via diffusion (extracellular to periplasm), spontaneous (no gene).
- Nickel [extracellular space] <=> Nickel [periplasm]. Nickel transport via diffusion (extracellular to periplasm), no gene assigned.
- Oxaloacetate [extracellular space] <=> Oxaloacetate [periplasm]. Oxaloacetate transport via diffusion extracellular to periplasm (EC 5.3.2.2), encoded by WP_014740052.1.
- Octanoate (n-C8:0) [extracellular space] <=> Octanoate (n-C8:0) [periplasm]. Octanoate transport via diffusion (extracellular to periplasm), no gene assigned.
- L-Prolinylglycine [extracellular space] <=> L-Prolinylglycine [periplasm]. L-Prolinylglycine transport via diffusion (extracellular to periplasm), no gene assigned.
- Putrescine [extracellular space] <=> Putrescine [periplasm]. Putrescine transport via diffusion (extracellular to periplasm), no gene assigned.
- D-Ribose [extracellular space] <=> D-Ribose [periplasm]. Ribose transport via diffusion (extracellular to periplasm), no gene assigned.
- Shikimate [extracellular space] <=> Shikimate [periplasm]. Shikimate transport via diffusion (extracellular to periplasm), no gene assigned.
- Succinate [extracellular space] <=> Succinate [periplasm]. Succinate transport via diffusion (extracellular to periplasm), no gene assigned.
- UMP [extracellular space] <=> UMP [periplasm]. UMP transport via diffusion (extracellular to periplasm), no gene assigned.
- Uracil [extracellular space] <=> Uracil [periplasm]. Uracil transport via diffusion (extracellular to periplasm), no gene assigned.
- Xanthosine 5'-phosphate [extracellular space] <=> Xanthosine 5'-phosphate [periplasm]. XMP transport via diffusion (extracellular to periplasm), no gene assigned.

Genes: WP_014740052.1, WP_014742477.1

Subsystem: Transport, Outer Membrane Porin